EMBL GEMs Verrucosispora sediminis CGMCC 4 3550: Redox Metabolism
Organism: Verrucosispora sediminis CGMCC 4 3550
6 reactions and 5 genes.
The model file names no subsystems; reactions are grouped by the subsystem or pathway that their identifiers have in BiGG, VMH, KEGG or MetaCyc, so a group may be only a fragment of its pathway.

- Mycothiol (reduced) + Bimane => 2 H+ + Bimane conjugated mycothiol (mtb) in the cytosol. BMNMSHS, no gene assigned.
- ATP + L-Cysteine + 1D-myo-inositol 2-deoxy-D-glucopyranoside => AMP + 2 H+ + Diphosphate + Cys-1D-myo-inositol 2-deoxy-D-glucopyranoside in the cytosol. Cys-1D-myo-inositol 2-deoxy-D-glucopyranoside synthase, encoded by WP_093402072.1.
- Hydrogen peroxide + Methanol => Formaldehyde + 2 H2O in the cytosol. Peroxidase (multiple substrates) (EC 1.11.1.7), encoded by WP_093407098.1.
- Formaldehyde + H2O + NAD+ => Formate + 2 H+ + NADH in the cytosol. Aldehyde dehydrogenase  formaldehyde  NAD (EC 1.2.1.46), encoded by WP_093405557.1 or WP_093406198.1.
- ATP + CoA + Formate => AMP + Formyl-CoA + Diphosphate in the cytosol. FORMCOAL, no gene assigned.
- Formyl-CoA + H2O => CoA + Formate + H+ in the cytosol. Formyl coa hydrolase (EC 3.1.2.10), encoded by WP_093401501.1.